Organism: Lonicera japonica
Source: MapMan bin assignment (PLAZA 5.0)

Genes assigned to this bin (1):
- Lj9C588T4

MapMan bin: Protein modification > lipidation > glycophosphatidylinositol (GPI) anchor addition > GPI pre-assembly > phosphodiesterase (PIG-O)
Identifier: 18.3.4.1.8
Parent bin: Protein modification > lipidation > glycophosphatidylinositol (GPI) anchor addition > GPI pre-assembly
